L-glutamate biosynthesis via GLT pathway in Anopheles merus

Class: Amino-acid biosynthesis. Proteins placed by automatic annotation (unreviewed entries).

Sub-pathway: L-glutamate from 2-oxoglutarate and L-glutamine (NAD(+) route)
Step 1 of 1: glutamate synthase (NADH) (EC 1.4.1.14). Genes: AMEM002332 (A0A182URF2)
  2 L-glutamate + NAD(+) = L-glutamine + 2-oxoglutarate + NADH + H(+) [RHEA:13753]
